Predicted complex KLHL11-OTULIN-PTPN21-RHPN1
Organism: Homo sapiens
Complex Portal accession: CPX-24816

Components:
1. PTPN21 (Tyrosine-protein phosphatase non-receptor type 21, UniProt Q16825)
2. RHPN1 (Rhophilin-1, UniProt Q8TCX5)
3. OTULIN (Ubiquitin thioesterase otulin, UniProt Q96BN8)
4. KLHL11 (Kelch-like protein 11, UniProt Q9NVR0)

hu.MAP: huMAP3_11656.1
Evidence: machine learning method evidence used in automatic assertion (ECO:0008004)